Murein Recycling in Pacificimonas flava JLT2015
Subsystem of EMBL GEMs Pacificimonas flava JLT2015, a genome-scale metabolic model of Pacificimonas flava JLT2015. It holds 30 reactions and 17 genes.
The model file names no subsystems; reactions are grouped by the subsystem or pathway that their identifiers have in BiGG, VMH, KEGG or MetaCyc, so a group may be only a fragment of its pathway.

1. L-alanyl-gamma-glutamate epimerase, EC 5.1.1.20
   L-alanine-D-glutamate ⇌ L-alanine-L-glutamate  (cytosol)
   Genes: WP_008602136.1

2. L-alanyl-gamma-L-glutamate peptidase, EC 3.4.13.18
   L-alanine-L-glutamate + H2O → L-Alanine + L-Glutamate  (cytosol)

3. Murein D,D-endopeptidase (murein5px4p) (periplasm)
   H2O + Two disacharide linked murein units, pentapeptide crosslinked tetrapeptide (A2pm->D-ala) (middle of chain) → Two linked disacharide pentapeptide and tetrapeptide murein units (uncrosslinked, middle of chain)  (periplasm)
   Genes: WP_038281628.1

4. Murein D,D-endopeptidase (murein4px4px4p) (periplasm)
   H2O + Three disacharide linked murein units (tetrapeptide crosslinked tetrapeptide (A2pm->D-ala) & tetrapeptide corsslinked tetrapeptide (A2pm->D-ala)) (middle of chain) → Three disacharide linked murein units (tetrapeptide crosslinked tetrapeptide (A2pm->D-ala), one uncrosslinked tetrapaptide) (middle of chain)  (periplasm)
   Genes: WP_038281628.1

5. Murein lytic transglycosylase (murein4px4p4p) (periplasm)
   Three disacharide linked murein units (tetrapeptide crosslinked tetrapeptide (A2pm->D-ala), one uncrosslinked tetrapaptide) (middle of chain) → N-Acetyl-D-glucosamine(anhydrous)N-Acetylmuramyl-tetrapeptide + Two disacharide linked murein units, tetrapeptide corsslinked tetrapeptide (A2pm->D-ala) (middle of chain)  (periplasm)
   Genes: WP_008601412.1 or WP_078056090.1 or WP_078056115.1

6. N-Acetyl-D-glucosamine(anhydrous)N-Acetylmuramyl-tetrapeptide amidase (periplasm)
   N-Acetyl-D-glucosamine(anhydrous)N-Acetylmuramyl-tetrapeptide + H2O → L-alanine-D-glutamate-meso-2,6-diaminoheptanedioate-D-alanine + N-Acetyl-D-glucosamine(anhydrous)N-Acetylmuramic acid  (periplasm)
   Genes: WP_078056281.1

7. Tetrapeptide (LalaDgluMdapDala) transport via ABC system (periplasm)
   ATP [cytosol] + H2O [cytosol] + L-alanine-D-glutamate-meso-2,6-diaminoheptanedioate-D-alanine [periplasm] → L-alanine-D-glutamate-meso-2,6-diaminoheptanedioate-D-alanine [cytosol] + ADP [cytosol] + H+ [cytosol] + Phosphate [cytosol]

8. Tetrapeptide L,D-carboxypeptidase
   L-alanine-D-glutamate-meso-2,6-diaminoheptanedioate-D-alanine + H2O → L-alanine-D-glutamate-meso-2,6-diaminoheptanedioate + D-Alanine  (cytosol)
   Genes: WP_038281332.1

9. UDP-N-acetylmuramate:L-alanyl-gamma-D-glutamyl-meso-diaminopimelate ligase
   L-alanine-D-glutamate-meso-2,6-diaminoheptanedioate + ATP + UDP-N-acetylmuramate → ADP + H+ + Phosphate + UDP-N-acetylmuramoyl-L-alanyl-D-gamma-glutamyl-meso-2,6-diaminopimelate  (cytosol)

10. GlcNAc-anhMurNAc transport in via proton symport (periplasm)
   N-Acetyl-D-glucosamine(anhydrous)N-Acetylmuramic acid [periplasm] + H+ [periplasm] → N-Acetyl-D-glucosamine(anhydrous)N-Acetylmuramic acid [cytosol] + H+ [cytosol]
   Genes: WP_008603874.1

11. N-Acetyl-D-glucosamine(anhydrous)N-Acetylmuramyl beta -1,4-N-acetylglucosaminidase
   N-Acetyl-D-glucosamine(anhydrous)N-Acetylmuramic acid + H2O → N-Acetyl-D-glucosamine + 1,6-anhydrous-N-Acetylmuramate  (cytosol)
   Genes: WP_038282289.1

12. N-acetylglucosamine kinase, EC 2.7.1.59
   N-Acetyl-D-glucosamine + ATP → N-Acetyl-D-glucosamine 6-phosphate + ADP + H+  (cytosol)

13. 1,6-anhydrous-N-Acetylmuramate kinase
   1,6-anhydrous-N-Acetylmuramate + ATP + H2O → N-acetylmuramate 6-phosphate + ADP + H+  (cytosol)
   Genes: WP_008599617.1

14. GlcNAc-anhMurNAc tetrapeptide transport in via proton symport (periplasm)
   N-Acetyl-D-glucosamine(anhydrous)N-Acetylmuramyl-tetrapeptide [periplasm] + H+ [periplasm] → N-Acetyl-D-glucosamine(anhydrous)N-Acetylmuramyl-tetrapeptide [cytosol] + H+ [cytosol]
   Genes: WP_008603874.1

15. N-Acetyl-D-glucosamine(anhydrous)N-Acetylmuramyl-tetrapeptide amidase
   N-Acetyl-D-glucosamine(anhydrous)N-Acetylmuramyl-tetrapeptide + H2O → L-alanine-D-glutamate-meso-2,6-diaminoheptanedioate-D-alanine + N-Acetyl-D-glucosamine(anhydrous)N-Acetylmuramic acid  (cytosol)
   Genes: WP_008601533.1

16. N-Acetyl-D-glucosamine(anhydrous)N-Acetylmuramyl-tetrapeptide L,D-carboxypeptidase
   N-Acetyl-D-glucosamine(anhydrous)N-Acetylmuramyl-tetrapeptide + H2O → D-Alanine + N-Acetyl-D-glucosamine(anhydrous)N-Acetylmuramyl-tripeptide  (cytosol)
   Genes: WP_038281332.1

17. N-Acetyl-D-glucosamine(anhydrous)N-Acetylmuramyl-tripeptide amidase
   N-Acetyl-D-glucosamine(anhydrous)N-Acetylmuramyl-tripeptide + H2O → L-alanine-D-glutamate-meso-2,6-diaminoheptanedioate + N-Acetyl-D-glucosamine(anhydrous)N-Acetylmuramic acid  (cytosol)
   Genes: WP_008601533.1

18. N-Acetyl-D-glucosamine(anhydrous)N-Acetylmuramyl-tripeptide beta -1,4-N-acetylglucosaminidase
   N-Acetyl-D-glucosamine(anhydrous)N-Acetylmuramyl-tripeptide + H2O → N-Acetyl-D-glucosamine + 1,6-anhydrous-N-Acetylmuramyl-tripeptide  (cytosol)
   Genes: WP_038282289.1

19. Anhydrous-N-Acetylmuramyl-tripeptide amidase
   1,6-anhydrous-N-Acetylmuramyl-tripeptide + H2O → L-alanine-D-glutamate-meso-2,6-diaminoheptanedioate + 1,6-anhydrous-N-Acetylmuramate  (cytosol)
   Genes: WP_008601533.1

20. N-Acetyl-D-glucosamine(anhydrous)N-Acetylmuramyl-tetrapeptide beta -1,4-N-acetylglucosaminidase
   N-Acetyl-D-glucosamine(anhydrous)N-Acetylmuramyl-tetrapeptide + H2O → N-Acetyl-D-glucosamine + 1,6-anhydrous-N-Acetylmuramyl-tetrapeptide  (cytosol)
   Genes: WP_038282289.1

21. Anhydrous-N-Acetylmuramyl-tetrapeptide amidase
   1,6-anhydrous-N-Acetylmuramyl-tetrapeptide + H2O → L-alanine-D-glutamate-meso-2,6-diaminoheptanedioate-D-alanine + 1,6-anhydrous-N-Acetylmuramate  (cytosol)
   Genes: WP_008601533.1

22. Anhydrous-N-Acetylmuramyl-tetrapeptide L,D-carboxypeptidase
   1,6-anhydrous-N-Acetylmuramyl-tetrapeptide + H2O → D-Alanine + 1,6-anhydrous-N-Acetylmuramyl-tripeptide  (cytosol)
   Genes: WP_038281332.1

23. Murein D,D-endopeptidase (murein4px4p) (periplasm)
   H2O + Two disacharide linked murein units, tetrapeptide corsslinked tetrapeptide (A2pm->D-ala) (middle of chain) → Two linked disacharide tetrapeptide murein units (uncrosslinked, middle of chain)  (periplasm)
   Genes: WP_038281628.1

24. Murein lytic transglycosylase (murein4p4p) (periplasm)
   Two linked disacharide tetrapeptide murein units (uncrosslinked, middle of chain) → 2 N-Acetyl-D-glucosamine(anhydrous)N-Acetylmuramyl-tetrapeptide  (periplasm)
   Genes: WP_008601412.1 or WP_078056090.1 or WP_078056115.1

25. Murein L,D-endopeptidase (murein5px3p) (periplasm)
   H2O + Two disacharide linked murein units, pentapeptide corsslinked tripeptide (A2pm->A2pm) (middle of chain) → Two linked disacharide pentapeptide and tripeptide murein units (uncrosslinked, middle of chain)  (periplasm)
   Genes: WP_008600333.1 or WP_008600756.1 or WP_008601513.1 or WP_078056144.1 or WP_078056155.1 or WP_078056247.1

26. Murein lytic transglycosylase (murein4p3p) (periplasm)
   Two linked disacharide tetrapeptide and tripeptide murein units (uncrosslinked, middle of chain) → N-Acetyl-D-glucosamine(anhydrous)N-Acetylmuramyl-tripeptide + N-Acetyl-D-glucosamine(anhydrous)N-Acetylmuramyl-tetrapeptide  (periplasm)
   Genes: WP_008601412.1 or WP_078056090.1 or WP_078056115.1

27. N-Acetyl-D-glucosamine(anhydrous)N-Acetylmuramyl-tripeptide amidase (periplasm)
   N-Acetyl-D-glucosamine(anhydrous)N-Acetylmuramyl-tripeptide + H2O → L-alanine-D-glutamate-meso-2,6-diaminoheptanedioate + N-Acetyl-D-glucosamine(anhydrous)N-Acetylmuramic acid  (periplasm)
   Genes: WP_078056281.1

28. Tripeptide (LalaDgluMdap) transport via ABC system (periplasm)
   ATP [cytosol] + H2O [cytosol] + L-alanine-D-glutamate-meso-2,6-diaminoheptanedioate [periplasm] → L-alanine-D-glutamate-meso-2,6-diaminoheptanedioate [cytosol] + ADP [cytosol] + H+ [cytosol] + Phosphate [cytosol]

29. GlcNAc-anhMurNAc tripeptide transport in via proton symport (periplasm)
   N-Acetyl-D-glucosamine(anhydrous)N-Acetylmuramyl-tripeptide [periplasm] + H+ [periplasm] → N-Acetyl-D-glucosamine(anhydrous)N-Acetylmuramyl-tripeptide [cytosol] + H+ [cytosol]
   Genes: WP_008603874.1

30. Murein lytic transglycosylase (murein3p3p) (periplasm)
   Two linked disacharide tripeptide murein units (uncrosslinked, middle of chain) → 2 N-Acetyl-D-glucosamine(anhydrous)N-Acetylmuramyl-tripeptide  (periplasm)
   Genes: WP_008601412.1 or WP_078056090.1 or WP_078056115.1